One subsystem of EMBL GEMs Erwinia mallotivora BT MARDI, a genome-scale metabolic model of Erwinia mallotivora BT MARDI: 3 reactions and 3 genes.
The model file names no subsystems; reactions are grouped by the subsystem or pathway that their identifiers have in BiGG, VMH, KEGG or MetaCyc, so a group may be only a fragment of its pathway.

1. CMP deaminase, EC 3.5.4.12
   CMP + H+ + H2O -> Ammonium + UMP  (cytosol)
   Genes: WP_084276204.1

2. CTP synthase  NH3, EC 6.3.4.2
   ATP + Ammonium + UTP -> ADP + CTP + 2 H+ + Phosphate  (cytosol)
   Genes: OCH36_RS03240 [WP_034938422_1]

3. 5-Methylcytosine aminohydrolase, EC 3.5.4.1
   H+ + H2O + 5-Methylcytosine <-> Ammonium + Thymine  (cytosol)
   Genes: tadA [WP_034938383_1]

Genes: WP_084276204.1, OCH36_RS03240, tadA

Subsystem: Nucleotide Metabolism